Tetrahydrofolylpolyglutamate biosynthesis in Ustilago bromivora

Class: Cofactor biosynthesis. Proteins placed by automatic annotation (unreviewed entries).

Member: tetrahydrofolate synthase (EC 6.3.2.17). Genes: UBRO2_03906 (A0A1K0GV20)
  (6S)-5,6,7,8-tetrahydrofolyl-(gamma-L-Glu)(n) + L-glutamate + ATP = (6S)-5,6,7,8-tetrahydrofolyl-(gamma-L-Glu)(n+1) + ADP + phosphate + H(+) [RHEA:10580]
Other members. Genes: UBRO2_02186 (A0A1K0HD82)
